Organism: Staphylococcus simiae CCM 7213 = CCUG 51256. Proteins placed by automatic annotation (unreviewed entries).

Sub-pathway: (S)-malate from fumarate
Step 1 of 1: fumarate hydratase (EC 4.2.1.2). Genes: fumC (SS7213T_00753, G5JFE9)
  (S)-malate = fumarate + H2O [RHEA:12460]

Sub-pathway: oxaloacetate from (S)-malate (quinone route)
Step 1 of 1: malate dehydrogenase (quinone) (EC 1.1.5.4). Genes: mqo (SS7213T_01938, G5JG23), mqo (SS7213T_09814, G5JKF1)
  (S)-malate + a quinone = a quinol + oxaloacetate [RHEA:46012]

Sub-pathway: isocitrate from oxaloacetate
Step 1 of 2: citrate synthase (unknown stereospecificity) (EC 2.3.3.16); citrate (Si)-synthase (EC 2.3.3.1). Genes: SS7213T_02868 (G5JGK5)
  oxaloacetate + acetyl-CoA + H2O = citrate + CoA + H(+) [RHEA:16845]
Step 2 of 2: aconitate hydratase (EC 4.2.1.3); 2-methylisocitrate dehydratase (EC 4.2.1.99). Genes: SS7213T_05146 (G5JHU7)
  citrate = D-threo-isocitrate [RHEA:10336]
  (2S,3R)-3-hydroxybutane-1,2,3-tricarboxylate = 2-methyl-cis-aconitate + H2O [RHEA:17941]

Sub-pathway: succinate from succinyl-CoA (ligase route)
Step 1 of 1: succinate--CoA ligase (ADP-forming) (EC 6.2.1.5); succinate--CoA ligase (GDP-forming) (EC 6.2.1.4). Genes: sucD (SS7213T_11972, G5JLM7), sucC (SS7213T_11977, G5JLM8)
  succinate + ATP + CoA = succinyl-CoA + ADP + phosphate [RHEA:17661]
  GTP + succinate + CoA = succinyl-CoA + GDP + phosphate [RHEA:22120]

Pathway: tricarboxylic acid cycle (carbohydrate metabolism) in Staphylococcus simiae CCM 7213 = CCUG 51256.
